# DNA damage response > nucleotide excision repair (NER) > DNA repair endonuclease (XPG)

Organism: Carpinus fangiana
Source: MapMan bin assignment (PLAZA 5.0)

Genes assigned to this bin (2):
- Cfa007452
- Cfa026862

Identifier: 14.6.5
Parent bin: DNA damage response > nucleotide excision repair (NER)
